bile acids deconjugation in Candidatus Alloclostridium intestinigallinarum
Subsystem of Alloclostridium_intestinigallinarum_corn_gapFilled_adapted (ParkinsonLab/Chicken_microbiome), a genome-scale metabolic model of Candidatus Alloclostridium intestinigallinarum. It holds 4 reactions and 1 gene.

1. Glycochenodeoxycholate amidohydrolase (rxn02795_c0), EC 3.5.1.24
   H2O + Glycochenodeoxycholate → Glycine + Chenodiol  (extracellular space)
   Genes: k141_677_1178_321
   KEGG R03975; MetaNetX MNXR108562

2. Glycodeoxycholate amidohydrolase (rxn03094_c0), EC 3.5.1.24
   H2O + Glycodeoxycholate ⇌ Glycine + Deoxycholate  (cytosol)
   Genes: k141_677_1178_321
   KEGG R04486; MetaNetX MNXR108918

3. Taurodeoxycholate amidohydrolase (rxn03095_c0), EC 3.5.1.24
   H2O + Taurodeoxycholate ⇌ Taurine + Deoxycholate  (cytosol)
   Genes: k141_677_1178_321
   KEGG R04487; MetaNetX MNXR108919

4. Glycocholate amidohydrolase (rxn04068_c0), EC 3.5.1.24
   H2O + Glycocholate → Glycine + Cholate  (extracellular space)
   Genes: k141_677_1178_321
   KEGG R05835; MetaNetX MNXR109872